# Secondary metabolism > terpenoids

Organism: Calamus simplicifolius
Source: MapMan bin assignment (PLAZA 5.0)

Secondary metabolism > terpenoids > mevalonate pathway (13):
CALSI_Maker00042898, CALSI_Maker00050557, CALSI_Maker00024958, CALSI_Maker00047166, CALSI_Maker00011084, CALSI_Maker00015041, CALSI_Maker00045655, CALSI_Maker00023340, CALSI_Maker00050347, CALSI_Maker00034385, CALSI_Maker00007426, CALSI_Maker00040593, CALSI_Maker00027574

Secondary metabolism > terpenoids > methylerythritol phosphate (MEP) pathway (17):
CALSI_Maker00050608, CALSI_Maker00039350, CALSI_Maker00030006, CALSI_Maker00051093, CALSI_Maker00000058, CALSI_Maker00019367, CALSI_Maker00016104, CALSI_Maker00048499, CALSI_Maker00024426, CALSI_Maker00008721, CALSI_Maker00036753, CALSI_Maker00018320, CALSI_Maker00040496, CALSI_Maker00014079, CALSI_Maker00003374, CALSI_Maker00034119, CALSI_Maker00033839

Secondary metabolism > terpenoids > isoprenyl diphosphate biosynthesis (6):
CALSI_Maker00027976, CALSI_Maker00001471, CALSI_Maker00043033, CALSI_Maker00016731, CALSI_Maker00041336, CALSI_Maker00043202

Secondary metabolism > terpenoids > terpene biosynthesis (55):
CALSI_Maker00000212, CALSI_Maker00000770, CALSI_Maker00000774, CALSI_Maker00000801, CALSI_Maker00000806, CALSI_Maker00000808, CALSI_Maker00001807, CALSI_Maker00003519, CALSI_Maker00006859, CALSI_Maker00007763, CALSI_Maker00011628, CALSI_Maker00012553, CALSI_Maker00013390, CALSI_Maker00017299, CALSI_Maker00019354, CALSI_Maker00019355, CALSI_Maker00019478, CALSI_Maker00019615, CALSI_Maker00019745, CALSI_Maker00021367, CALSI_Maker00021773, CALSI_Maker00022298, CALSI_Maker00024785, CALSI_Maker00025237, CALSI_Maker00025252,
CALSI_Maker00026443, CALSI_Maker00028007, CALSI_Maker00028156, CALSI_Maker00030126, CALSI_Maker00030186, CALSI_Maker00033799, CALSI_Maker00034412, CALSI_Maker00034419, CALSI_Maker00035241, CALSI_Maker00037480, CALSI_Maker00037485, CALSI_Maker00038481, CALSI_Maker00045721, CALSI_Maker00046686, CALSI_Maker00046696, CALSI_Maker00047077, CALSI_Maker00047085, CALSI_Maker00047087, CALSI_Maker00047089, CALSI_Maker00047292, CALSI_Maker00047465, CALSI_Maker00048479, CALSI_Maker00048480, CALSI_Maker00048481, CALSI_Maker00048482,
CALSI_Maker00048483, CALSI_Maker00048484, CALSI_Maker00048485, CALSI_Maker00048487, CALSI_Maker00048779

Secondary metabolism > terpenoids > cycloartenol biosynthesis (4):
CALSI_Maker00000212, CALSI_Maker00017447, CALSI_Maker00034836, CALSI_Maker00036703

Secondary metabolism > terpenoids > carotenoid biosynthesis (43):
CALSI_Maker00034270, CALSI_Maker00018184, CALSI_Maker00044587, CALSI_Maker00029062, CALSI_Maker00019626, CALSI_Maker00009056, CALSI_Maker00029188, CALSI_Maker00042264, CALSI_Maker00027516, CALSI_Maker00004562, CALSI_Maker00013717, CALSI_Maker00023072, CALSI_Maker00039803, CALSI_Maker00003939, CALSI_Maker00020785, CALSI_Maker00035968, CALSI_Maker00012669, CALSI_Maker00032984, CALSI_Maker00029764, CALSI_Maker00019680, CALSI_Maker00025984, CALSI_Maker00011890, CALSI_Maker00033159, CALSI_Maker00002457, CALSI_Maker00025916,
CALSI_Maker00026278, CALSI_Maker00021818, CALSI_Maker00020084, CALSI_Maker00036037, CALSI_Maker00005544, CALSI_Maker00042527, CALSI_Maker00045790, CALSI_Maker00030476, CALSI_Maker00031145, CALSI_Maker00031848, CALSI_Maker00029317, CALSI_Maker00038691, CALSI_Maker00015801, CALSI_Maker00023869, CALSI_Maker00010849, CALSI_Maker00028048, CALSI_Maker00015445, CALSI_Maker00007289

Identifier: 9.1
Parent bin: Secondary metabolism
Child terms with annotated genes: Secondary metabolism > terpenoids > mevalonate pathway (13); Secondary metabolism > terpenoids > methylerythritol phosphate (MEP) pathway (17); Secondary metabolism > terpenoids > isoprenyl diphosphate biosynthesis (6); Secondary metabolism > terpenoids > terpene biosynthesis (55); Secondary metabolism > terpenoids > cycloartenol biosynthesis (4); Secondary metabolism > terpenoids > carotenoid biosynthesis (43)
